AGORA2 Enterococcus faecalis PC1 1: Glyoxylate and dicarboxylate metabolism
Organism: Enterococcus faecalis PC1 1
5 reactions and 5 genes.

reaction | equation | compartment | EC | gene rule | PMID
2H3OGL: 2-Hydroxy-3-oxoadipate glyoxylate-lyase (carboxylating) | 2-Hydroxy-3-oxoadipate + CO2 ⇌ 2-Oxoglutarate + glyoxylate + H+ | cytosol | - | CUI_RS11325 | -
GLXO1: Glyoxylate Oxidase | glyoxylate + H2O + NAD+ → 2 H+ + NADH + oxalate(2-) | cytosol | - | WP_002361555.1 | -
PGLYCP: Phosphoglycolate Phosphatase | 2-phosphonatoglycolate(3-) + H2O → glycolate + phosphate | cytosol | 3.1.3.18 | CUI_RS06225 | -
TRSAR: tartronate semialdehyde reductase irreversible | 2-Hydroxy-3-oxopropanoate + H+ + NADH → D-glycerate + NAD+ | cytosol | - | (CUI_RS05455 or WP_002356274.1) or (CUI_RS05455 or WP_002356274.1) | -
TRSARry: tartronate semialdehyde reductase, NADP | 2-Hydroxy-3-oxopropanoate + H+ + NADPH ⇌ D-glycerate + NADP+ | cytosol | 1.1.1.60 | (CUI_RS05455 or WP_002356274.1) or (WP_002356274.1 or CUI_RS05455) | -